Pathway: Lysine degradation - Salvia hispanica (chia)
KEGG pathway shis00310
Organism: Salvia hispanica (chia) (Eukaryotes > Plants > Eudicots > Mint family)
Genes are placed on KEGG's reference pathway by orthology. The organism may not use every step.
Class: Metabolism > Amino acid metabolism

[Reactions]
  Crotonoyl-CoA => (S)-3-Hydroxybutanoyl-CoA. (S)-3-Hydroxybutanoyl-CoA <=> Crotonoyl-CoA + H2O (R03026, EC 4.2.1.17). Catalysed by enoyl-CoA hydratase: ECHIA (125194356).
  Acetoacetyl-CoA => Acetyl-CoA. 2 Acetyl-CoA <=> CoA + Acetoacetyl-CoA (R00238, EC 2.3.1.9). Catalysed by acetyl-CoA C-acetyltransferase: 125187879, 125196454, 125202763.
  L-Lysine => N6-(L-1,3-Dicarboxypropyl)-L-lysine. N6-(L-1,3-Dicarboxypropyl)-L-lysine + NADP+ + H2O <=> L-Lysine + 2-Oxoglutarate + NADPH + H+ (R00716, EC 1.5.1.8). Catalysed by alpha-aminoadipic semialdehyde synthase: 125197015.
  N6-(L-1,3-Dicarboxypropyl)-L-lysine <=> L-2-Aminoadipate 6-semialdehyde. N6-(L-1,3-Dicarboxypropyl)-L-lysine + NAD+ + H2O <=> L-Glutamate + L-2-Aminoadipate 6-semialdehyde + NADH + H+ (R02313, EC 1.5.1.9). Catalysed by alpha-aminoadipic semialdehyde synthase: 125197015.
  L-2-Aminoadipate 6-semialdehyde => L-2-Aminoadipate. L-2-Aminoadipate 6-semialdehyde + NAD+ + H2O <=> L-2-Aminoadipate + NADH + H+ (R03102, EC 1.2.1.31). Catalysed by aldehyde dehydrogenase family 7 member A1: 125207407, 125208530.
  L-2-Aminoadipate 6-semialdehyde => L-2-Aminoadipate. L-2-Aminoadipate 6-semialdehyde + NADP+ + H2O <=> L-2-Aminoadipate + NADPH + H+ (R03103, EC 1.2.1.31). Catalysed by aldehyde dehydrogenase family 7 member A1: 125207407, 125208530.
  [Dihydrolipoyllysine-residue succinyltransferase] S-glutaryldihydrolipoyllysine => Glutaryl-CoA. Glutaryl-CoA + Enzyme N6-(dihydrolipoyl)lysine <=> CoA + [Dihydrolipoyllysine-residue succinyltransferase] S-glutaryldihydrolipoyllysine (R02571, EC 2.3.1.61). Catalysed by 2-oxoglutarate dehydrogenase E2 component (dihydrolipoamide succinyltransferase): 125205331, 125222745.
  Enzyme N6-(dihydrolipoyl)lysine => Enzyme N6-(lipoyl)lysine. Enzyme N6-(dihydrolipoyl)lysine + NAD+ <=> Enzyme N6-(lipoyl)lysine + NADH + H+ (R07618, EC 1.8.1.4). Catalysed by dihydrolipoyl dehydrogenase: 125185625, 125204816, 125205348, 125205643, 125193974, 125214654.
  L-Pipecolate => (S)-2,3,4,5-Tetrahydropyridine-2-carboxylate. L-Pipecolate + Oxygen <=> (S)-2,3,4,5-Tetrahydropyridine-2-carboxylate + Hydrogen peroxide (R02204, EC 1.5.3.7). Catalysed by sarcosine oxidase / L-pipecolate oxidase: 125212731.
  Protein lysine => Protein N6-methyl-L-lysine. Protein lysine + S-Adenosyl-L-methionine <=> Protein N6-methyl-L-lysine + S-Adenosyl-L-homocysteine (R03875, EC 2.1.1.354, 2.1.1.355, 2.1.1.356, 2.1.1.357, 2.1.1.368, 2.1.1.369, 2.1.1.60). Catalysed by [histone H3]-lysine9 N-trimethyltransferase EHMT: 125197178, 125211006, SUVH4 (125211808), 125214922; [histone H3]-lysine4/36 N-trimethyltransferase SMYD: SDG37 (125220081); [histone H3]-lysine27 N-trimethyltransferase EZH2: 125222555; [histone H3]-lysine36 N-dimethyltransferase SETMAR: SDG20 (125222253); calmodulin-lysine N-methyltransferase: 125211581; [histone H3]-lysine4 N-trimethyltransferase ATXR3: 125190728, 125191654; [histone H3]-lysine9 N-dimethyltransferase: 125190401, 125192933; [histone H3]-lysine27 N-methyltransferase: ATXR6 (125212412), 125213499.
  Protein N6-methyl-L-lysine => Protein N6,N6-dimethyl-L-lysine. S-Adenosyl-L-methionine + Protein N6-methyl-L-lysine <=> S-Adenosyl-L-homocysteine + Protein N6,N6-dimethyl-L-lysine (R04866, EC 2.1.1.354, 2.1.1.355, 2.1.1.356, 2.1.1.357, 2.1.1.368, 2.1.1.60). Catalysed by [histone H3]-lysine9 N-trimethyltransferase EHMT: 125197178, 125211006, SUVH4, 125214922; [histone H3]-lysine4/36 N-trimethyltransferase SMYD: SDG37; [histone H3]-lysine27 N-trimethyltransferase EZH2: 125222555; [histone H3]-lysine36 N-dimethyltransferase SETMAR: SDG20; calmodulin-lysine N-methyltransferase: 125211581; [histone H3]-lysine4 N-trimethyltransferase ATXR3: 125190728, 125191654; [histone H3]-lysine9 N-dimethyltransferase: 125190401, 125192933.
  Protein N6,N6-dimethyl-L-lysine => Protein N6,N6,N6-trimethyl-L-lysine. S-Adenosyl-L-methionine + Protein N6,N6-dimethyl-L-lysine <=> S-Adenosyl-L-homocysteine + Protein N6,N6,N6-trimethyl-L-lysine (R04867, EC 2.1.1.354, 2.1.1.355, 2.1.1.356, 2.1.1.60). Catalysed by [histone H3]-lysine9 N-trimethyltransferase EHMT: 125197178, 125211006, SUVH4, 125214922; [histone H3]-lysine4/36 N-trimethyltransferase SMYD: SDG37; [histone H3]-lysine27 N-trimethyltransferase EZH2: 125222555; calmodulin-lysine N-methyltransferase: 125211581; [histone H3]-lysine4 N-trimethyltransferase ATXR3: 125190728, 125191654.
  4-Trimethylammoniobutanal => 4-Trimethylammoniobutanoate. 4-Trimethylammoniobutanal + NAD+ + H2O <=> 4-Trimethylammoniobutanoate + NADH + H+ (R03283, EC 1.2.1.3). Catalysed by aldehyde dehydrogenase (NAD+): 125209037, ALDH3F1 (125209917), 125220705, 125221212, 125221214, 125221545, 125201933, 125214559, 125222771, 125223625, ALDH2B7 (125204058), 125204180; aldehyde dehydrogenase family 7 member A1: 125207407, 125208530.

[Compounds on the reference map, across all species]
Acetyl-CoA; 2-Oxoglutarate; Glycine; Succinate; L-Lysine; Thiamin diphosphate; Butanoyl-CoA; Acetoacetate; 2-Oxoadipate; Acetoacetyl-CoA; L-Pipecolate; 5-Aminopentanoate; N6-(L-1,3-Dicarboxypropyl)-L-lysine; (S)-2,3,4,5-Tetrahydropyridine-2-carboxylate; Carnitine; Glutarate; Glutaryl-CoA; D-Lysine; Crotonoyl-CoA; L-2-Aminoadipate; 5-Aminopentanamide; (R)-2-Hydroxyglutarate; (3S)-3,6-Diaminohexanoate; (S)-3-Hydroxybutanoyl-CoA; 4-Trimethylammoniobutanal; 4-Trimethylammoniobutanoate; (3S,5S)-3,5-Diaminohexanoate; Procollagen 5-hydroxy-L-lysine; (3S)-3-Hydroxy-N6,N6,N6-trimethyl-L-lysine; Cadaverine; Protein lysine; N6-Acetyl-L-lysine; 5-Acetamidopentanoate; (S)-2-Hydroxyglutarate; 6-Amino-2-oxohexanoate; 5-Oxopentanoate; 5-Phosphooxy-L-lysine; (S)-5-Amino-3-oxohexanoic acid; N6,N6,N6-Trimethyl-L-lysine; D-Lysopine; L-2-Aminoadipate 6-semialdehyde; Delta1-Piperideine-2-carboxylate; 5-(D-Galactosyloxy)-L-lysine-procollagen; (2R,5S)-2,5-Diaminohexanoate; L-3-Aminobutyryl-CoA; Protein N6-methyl-L-lysine; Protein N6,N6-dimethyl-L-lysine; Protein N6,N6,N6-trimethyl-L-lysine; 6-Acetamido-2-oxohexanoate; 2-Amino-5-oxohexanoate; [Dihydrolipoyllysine-residue succinyltransferase] S-glutaryldihydrolipoyllysine; 5-Aminopentanal; Enzyme N6-(lipoyl)lysine; Enzyme N6-(dihydrolipoyl)lysine; L-Hydroxylysine; 4-Carboxy-1-hydroxybutyryl-ThPP

[Related pathways]
  Citrate cycle (TCA cycle); Lysine biosynthesis; Biotin metabolism
